2763661.3 (emmamglass/ProbioticsAndWomensHealth): Phenylalanine metabolism
Organism: Bianquea renquensis
14 reactions and 20 genes.
The model file names no subsystems; reactions are grouped by the subsystem or pathway that their identifiers have in BiGG, VMH, KEGG or MetaCyc, so a group may be only a fragment of its pathway.
Gene identifiers with a prefix, such as mhd:Marky_1547, appear to be sequence matches in KEGG and can belong to other species.

1. Caffeoyl-CoA O-methyltransferase, EC 2.1.1.104
   Caffeoyl-CoA + S-Adenosyl-L-methionine ⇌ Feruloyl-CoA + S-Adenosyl-homocysteine + H+  (cytosol)
   Genes: mhd:Marky_1547 or gpi:GPICK_13645

2. 2-hydroxy-6-ketononotrienedioate hydrolase, EC 3.7.1.-, 3.7.1.14
   2-Hydroxy-6-ketononatrienedioate + H2O → Oxopent-4-enoate + H+ + Fumarate  (cytosol)
   Genes: nga:Ngar_c35080

3. 2-Hydroxy-6-Oxonona-2,4-Diene-1,9-Dioate Succinylhydrolase, EC 3.7.1.-, 3.7.1.14
   2-Hydroxy-6-oxonona-2,4-diene-1,9-dioate + H2O → Succinate + H+ + Oxopent-4-enoate  (cytosol)
   Genes: nga:Ngar_c35080

4. Acetaldehyde Dehydrogenase (Acetylating), EC 1.2.1.10
   NAD + CoA + Acetaldehyde ⇌ NADH + Acetyl-CoA + H+  (cytosol)
   Genes: cpy:Cphy_3925

5. Succinyl-CoA:acetyl-CoA C-acyltransferase, EC 2.3.1.-, 2.3.1.16, 2.3.1.174
   Acetyl-CoA + Succinyl-CoA ⇌ 3-Oxoadipyl-CoA + CoA  (cytosol)

6. 3-Hydroxyadipyl-Coa Dehydrogenase, EC 1.1.1.157, 1.1.1.35
   (3S)-3-Hydroxyadipyl-CoA + NAD ⇌ 3-Oxoadipyl-CoA + NADH + H+  (cytosol)
   Genes: pcat:Pcatena_03730

7. Aminephen-Rxn.P, EC 1.4.3.21, 1.4.3.4, 1.4.3.6
   Phenethylamine + H2O + O2 → alpha-Tolualdehyde + NH3 + H2O2  (cytosol)
   Genes: mdx:BTO20_15135

8. Phenylalanine Transaminase, EC 2.6.1.1, 2.6.1.5, 2.6.1.57
   Phenylpyruvate + L-Glutamate ⇌ L-Phenylalanine + 2-Oxoglutarate  (cytosol)
   Genes: cbar:PATL70BA_0099 or mdv:C5Q96_00430 or carg:RSJ17_02305

9. L-phenylalanine:oxygen oxidoreductase (decarboxylating), EC 1.11.1.21, 1.11.1.7, 1.13.12.9
   O2 + L-Phenylalanine → H2O + CO2 + 2-Phenylacetamide  (cytosol)

10. 2-phenylacetamide amidohydrolase, EC 3.5.1.4
   2-Phenylacetamide + H2O + H+ ⇌ NH3 + PACT  (cytosol)
   Genes: lagg:B0E33_10030

11. Phenylacetate-Coa Ligase, EC 6.2.1.30
   PACT + ATP + CoA → Phenylacetyl-CoA + PPi + AMP + 2 H+  (cytosol)
   Genes: dba:Dbac_1405 or clb:Clo1100_2077 or dwd:DSCW_47150 or chd:Calhy_1232 or cpro:CPRO_10290 or ded:DHBDCA_p653

12. Phenylacetyl-Coa:Oxygen Oxidoreductase (1,2-Epoxidizing), EC 1.14.13.149
   NADPH + O2 + H+ + Phenylacetyl-CoA → 2-(1,2-Epoxy-1,2-dihydrophenyl)acetyl-CoA + H2O + NADP  (cytosol)
   Genes: mpt:Mpe_A0991

13. R09840, EC 3.1.2.-
   H2O + Phenylacetyl-CoA → 2-phenylacetate + CoA + H+  (cytosol)
   Genes: fer:FNB15_13995

14. 4-Hydroxy-2-Oxopentanoate Pyruvate-Lyase (Acetaldehyde-Forming), EC 4.1.3.39
   Pyruvate + Acetaldehyde ⇌ 4-Hydroxy-2-oxovalerate  (cytosol)
   Genes: ere:EUBREC_1320 or acit:HPK19_16630